# FGF20
Organism: Ovis aries

Receptors in cell-cell communication lists:
1. FGFR1: listed by ConnectomeDB2025; inferred from the human pair; PMID 15621532, 16597617
2. FGFR2: listed by ConnectomeDB2025; inferred from the human pair; PMID 15621532, 16597617
3. FGFR3: listed by ConnectomeDB2025; inferred from the human pair; PMID 16597617
4. FGFR4: listed by ConnectomeDB2025; inferred from the human pair; PMID 16597617